DNA replication in Mytilinidion resinicola

Class: Genetic information processing. Proteins placed by automatic annotation (unreviewed entries).

Member: ribonucleoside-diphosphate reductase (EC 1.17.4.1). Genes: BDZ99DRAFT_417613 (A0A6A6YNP4)
  a 2'-deoxyribonucleoside 5'-diphosphate + [thioredoxin]-disulfide + H2O = a ribonucleoside 5'-diphosphate + [thioredoxin]-dithiol [RHEA:23252]
